Fatty Acid Degradation in Lentilactobacillus otakiensis DSM 19908 = JCM 15040
Subsystem of Lactobacillus otakiensis DSM 19908 = JCM 15040 (Tjmoutinho/Lactobacillus), a genome-scale metabolic model of Lentilactobacillus otakiensis DSM 19908 = JCM 15040. It holds 3 reactions and 15 genes.
The model file names no subsystems; reactions are grouped by the subsystem or pathway that their identifiers have in BiGG, VMH, KEGG or MetaCyc, so a group may be only a fragment of its pathway.

1. (S)-3-Hydroxybutanoyl-CoA:NAD+ oxidoreductase, EC 1.1.1.211, 1.1.1.35
   NAD + (S)-3-Hydroxybutyryl-CoA ⇌ NADH + H+ + Acetoacetyl-CoA  (cytosol)
   Genes: (1423780_._3_._peg_._1388 or 1423780_._3_._peg_._1389 or 1423780_._3_._peg_._2364 or 1423780_._3_._peg_._3014) or (1423780_._3_._peg_._1388 or 1423780_._3_._peg_._1389 or 1423780_._3_._peg_._2364 or 1423780_._3_._peg_._3014)

2. Acetyl-CoA:acetyl-CoA C-acetyltransferase, EC 2.3.1.9
   2 Acetyl-CoA ⇌ CoA + Acetoacetyl-CoA  (cytosol)
   Genes: 1423780_._3_._peg_._2522 or 1423780_._3_._peg_._2522

3. primary_alcohol:NAD+ oxidoreductase, EC 1.1.1.1, 1.1.1.71
   NAD + 1-Alcohol ⇌ NADH + H+ + RCHO  (cytosol)
   Genes: 1423780_._3_._peg_._1165 or 1423780_._3_._peg_._1635 or 1423780_._3_._peg_._1636 or 1423780_._3_._peg_._1637 or 1423780_._3_._peg_._1638 or 1423780_._3_._peg_._218 or 1423780_._3_._peg_._219 or 1423780_._3_._peg_._400 or 1423780_._3_._peg_._401 or 1423780_._3_._peg_._929

Genes: 1423780_._3_._peg_._1388, 1423780_._3_._peg_._1389, 1423780_._3_._peg_._2364, 1423780_._3_._peg_._3014, 1423780_._3_._peg_._2522, 1423780_._3_._peg_._1165, 1423780_._3_._peg_._1635, 1423780_._3_._peg_._1636, 1423780_._3_._peg_._1637, 1423780_._3_._peg_._1638, 1423780_._3_._peg_._218, 1423780_._3_._peg_._219, 1423780_._3_._peg_._400, 1423780_._3_._peg_._401, 1423780_._3_._peg_._929